Organism: Quercus lobata
Source: MapMan bin assignment (PLAZA 5.0)

Genes assigned to this bin (1):
- QL05p039825

MapMan bin: DNA damage response > nucleotide excision repair (NER) > multi-functional TFIIh complex > core module > subunit TFB2
Identifier: 14.6.3.2.5
Parent bin: DNA damage response > nucleotide excision repair (NER) > multi-functional TFIIh complex > core module
